L-kynurenine degradation in Thyridium curvatum

Class: Amino-acid degradation. Proteins placed by automatic annotation (unreviewed entries).

Sub-pathway: L-alanine and anthranilate from L-kynurenine
Step 1 of 1: kynureninase (EC 3.7.1.3). Genes: BNA5 (E0L32_003390, A0A507BJH0)
  L-kynurenine + H2O = anthranilate + L-alanine + H(+) [RHEA:16813]
  3-hydroxy-L-kynurenine + H2O = 3-hydroxyanthranilate + L-alanine + H(+) [RHEA:25143]
Step 1 of 1: kynureninase (EC 3.7.1.3). Genes: BNA5 (E0L32_009346, A0A507AXA2)
  3-hydroxy-L-kynurenine + H2O = 3-hydroxyanthranilate + L-alanine + H(+) [RHEA:25143]
  L-kynurenine + H2O = anthranilate + L-alanine + H(+) [RHEA:16813]
